One subsystem of EMBL GEMs Pedobacter rhizosphaerae DSM 18610, a genome-scale metabolic model of Pedobacter rhizosphaerae DSM 18610: 53 reactions and 27 genes.
The model file names no subsystems; reactions are grouped by the subsystem or pathway that their identifiers have in BiGG, VMH, KEGG or MetaCyc, so a group may be only a fragment of its pathway.

1. 2 Phosphoglycolate transport inout via proton symport
   H+ [extracellular space] + 2-Phosphoglycolate [extracellular space] ⇌ 2-Phosphoglycolate [cytosol] + H+ [cytosol]

2. 4 aminobenzoate extracellular to cytosol
   4-Aminobenzoate [extracellular space] ⇌ 4-Aminobenzoate [cytosol]

3. Adenosine transport in via proton symport
   Adenosine [extracellular space] + H+ [extracellular space] → Adenosine [cytosol] + H+ [cytosol]
   Genes: WP_090885388.1

4. L-arabinose transport via proton symport
   L-Arabinose [extracellular space] + H+ [extracellular space] ⇌ L-Arabinose [cytosol] + H+ [cytosol]

5. L aspartate reversible transport via proton symport
   L-Aspartate [extracellular space] + H+ [extracellular space] ⇌ L-Aspartate [cytosol] + H+ [cytosol]
   Genes: WP_090883847.1

6. Calcium transport inout via proton antiporter
   Calcium [cytosol] + H+ [extracellular space] ⇌ H+ [cytosol] + Calcium [extracellular space]
   Genes: WP_090883336.1

7. Cadmium transport out via ABC system, EC 3.6.3.46
   ATP [cytosol] + Cadmium [cytosol] + H2O [cytosol] → ADP [cytosol] + H+ [cytosol] + Phosphate [cytosol] + Cadmium [extracellular space]
   Genes: WP_090881214.1

8. Cobalt (Co+2) transport via diffusion (extracellular to cytoplasm)
   Co2+ [cytosol] ⇌ Co2+ [extracellular space]
   Genes: WP_090885394.1

9. Copper export via ATPase, EC 3.6.3.4
   ATP [cytosol] + Cu2+ [cytosol] + H2O [cytosol] → ADP [cytosol] + H+ [cytosol] + Phosphate [cytosol] + Cu2+ [extracellular space]
   Genes: WP_090879854.1

10. Cytidine transport in via proton symport
   Cytidine [extracellular space] + H+ [extracellular space] → Cytidine [cytosol] + H+ [cytosol]
   Genes: WP_090885388.1

11. Diacetyl transport out via proton antiport
   H+ [extracellular space] + Diacetyl [cytosol] → H+ [cytosol] + Diacetyl [extracellular space]

12. D-serine transport via proton symport
   H+ [extracellular space] + D-Serine [extracellular space] ⇌ H+ [cytosol] + D-Serine [cytosol]

13. Iron (II) transport via ABC system
   ATP [cytosol] + H2O [cytosol] + Fe2+ [extracellular space] → ADP [cytosol] + Fe2+ [cytosol] + H+ [cytosol] + Phosphate [cytosol]
   Genes: WP_090881963.1 or WP_090883565.1 or WP_090887953.1

14. Folate transport via proton simport
   H+ [extracellular space] + Folate [extracellular space] ⇌ H+ [cytosol] + Folate [cytosol]

15. Fumarate reversible transport via symport
   Fumarate [extracellular space] + H+ [extracellular space] ⇌ Fumarate [cytosol] + H+ [cytosol]
   Genes: WP_090883647.1

16. D galactose transport in via proton symport
   D-Galactose [extracellular space] + H+ [extracellular space] → D-Galactose [cytosol] + H+ [cytosol]
   Genes: WP_090885206.1

17. D-galacturonate transport via proton symport, reversible
   D-Galacturonate [extracellular space] + H+ [extracellular space] ⇌ D-Galacturonate [cytosol] + H+ [cytosol]
   Genes: WP_090886203.1

18. D-gluconate transport via proton symport, reversible
   D-Gluconate [extracellular space] + H+ [extracellular space] ⇌ D-Gluconate [cytosol] + H+ [cytosol]
   Genes: WP_090881537.1

19. D-glucuronate transport via proton symport, reversible
   D-Glucuronate [extracellular space] + H+ [extracellular space] ⇌ D-Glucuronate [cytosol] + H+ [cytosol]
   Genes: WP_090886203.1

20. Glucan transport via ATP transporter
   ATP [cytosol] + H2O [cytosol] + Beta-1,3/1,4-glucan (Barley, n=6, Glc beta1->3,4 Glc) [extracellular space] → ADP [cytosol] + H+ [cytosol] + Phosphate [cytosol] + Beta-1,3/1,4-glucan (Barley, n=6, Glc beta1->3,4 Glc) [cytosol]

21. Glucan transport via ATP transporter
   ATP [cytosol] + H2O [cytosol] + Beta-1,3/1,4-glucan (Barley, n=4, Glc beta1->3,4 Glc) [extracellular space] → ADP [cytosol] + H+ [cytosol] + Phosphate [cytosol] + Beta-1,3/1,4-glucan (Barley, n=4, Glc beta1->3,4 Glc) [cytosol]

22. L glutamate transport via proton symport  reversible
   L-Glutamate [extracellular space] + H+ [extracellular space] ⇌ L-Glutamate [cytosol] + H+ [cytosol]
   Genes: WP_090880341.1 or WP_090883847.1

23. Na+/glutamate symport
   L-Glutamate [extracellular space] + Sodium [extracellular space] → L-Glutamate [cytosol] + Sodium [cytosol]
   Genes: WP_090883847.1

24. Glycerol 3 phosphate transport in via proton symport
   Glycerol 3-phosphate [extracellular space] + H+ [extracellular space] → Glycerol 3-phosphate [cytosol] + H+ [cytosol]
   Genes: WP_090882463.1

25. Glycine betaine transport via proton symport, reversible
   Glycine betaine [extracellular space] + H+ [extracellular space] ⇌ Glycine betaine [cytosol] + H+ [cytosol]

26. Glycerol-3-phosphate : phosphate antiporter
   Phosphate [cytosol] + Glycerol 3-phosphate [extracellular space] → Glycerol 3-phosphate [cytosol] + Phosphate [extracellular space]
   Genes: WP_090882463.1

27. Glycerol transport via uniport (facilitated diffusion)
   Glycerol [extracellular space] → Glycerol [cytosol]
   Genes: WP_090882283.1

28. Hexadecanoate transport via proton symport
   H+ [periplasm] + Hexadecanoate (n-C16:0) [periplasm] → H+ [cytosol] + Hexadecanoate (n-C16:0) [cytosol]
   Genes: WP_090886157.1

29. Inosine transport in via proton symport
   H+ [extracellular space] + Inosine [extracellular space] → H+ [cytosol] + Inosine [cytosol]
   Genes: WP_090885388.1

30. Inositol transport in via proton symport
   H+ [extracellular space] + Myo-Inositol [extracellular space] ⇌ H+ [cytosol] + Myo-Inositol [cytosol]

31. Potassium ABC transporter, EC 3.6.3.12
   ATP [cytosol] + H2O [cytosol] + Potassium [extracellular space] → ADP [cytosol] + H+ [cytosol] + Potassium [cytosol] + Phosphate [cytosol]
   Genes: WP_090883584.1 and WP_090883586.1 and WP_090883590.1

32. Potassium transport via uniport (facilitated diffusion)
   Potassium [extracellular space] → Potassium [cytosol]
   Genes: WP_090885648.1

33. Lactose transport via PEP:Pyr PTS
   Phosphoenolpyruvate [cytosol] + Lactose [extracellular space] → Pyruvate [cytosol] + Lactose-6-phosphate [cytosol]

34. Laminoribiose transport via ABC-transporter
   ATP [cytosol] + H2O [cytosol] + Laminaribiose [extracellular space] → ADP [cytosol] + H+ [cytosol] + Phosphate [cytosol] + Laminaribiose [cytosol]

35. L malate reversible transport via proton symport
   H+ [extracellular space] + L-Malate [extracellular space] ⇌ H+ [cytosol] + L-Malate [cytosol]
   Genes: WP_090883647.1

36. Mannotetraose transport via ABC transporter
   ATP [cytosol] + H2O [cytosol] + Mannotetraose [extracellular space] → ADP [cytosol] + H+ [cytosol] + Phosphate [cytosol] + Mannotetraose [cytosol]

37. Magnesium transport in/out via permease (no H+)
   Magnesium [extracellular space] → Magnesium [cytosol]
   Genes: WP_090880717.1 or WP_090885214.1 or WP_090885394.1

38. Manganese transport in via proton symport
   H+ [extracellular space] + Mn2+ [extracellular space] → H+ [cytosol] + Mn2+ [cytosol]
   Genes: WP_090883789.1

39. Sodium proton antiporter (H:NA is 2)
   Sodium [cytosol] + 2 H+ [extracellular space] → 2 H+ [cytosol] + Sodium [extracellular space]
   Genes: WP_090889558.1

40. Nickel transport via ABC system, EC 3.6.3.24
   ATP [cytosol] + H2O [cytosol] + Nickel [extracellular space] → ADP [cytosol] + H+ [cytosol] + Nickel [cytosol] + Phosphate [cytosol]

41. O-antigen unit (O5) translocase
   H+ [periplasm] + Undecaprenyl diphosphate galactose-rhamnose-mannose-abequose-acetyl [cytosol] → H+ [cytosol] + Undecaprenyl diphosphate galactose-rhamnose-mannose-abequose-acetyl [periplasm]

42. O-antigen unit (O5) translocase
   Undecaprenyl diphosphate galactose-rhamnose-mannose-abequose-acetyl [periplasm] → Undecaprenyl diphosphate galactose-rhamnose-mannose-abequose-acetyl [extracellular space]

43. Pdima translocase
   Phthiocerol dimycocerosate A (Mtb) [cytosol] → Phthiocerol dimycocerosate A (Mtb) [extracellular space]

44. Inorganic diphosphatase (sodium translocation)
   H2O [cytosol] + Sodium [cytosol] + Diphosphate [cytosol] → H+ [cytosol] + 2 Phosphate [cytosol] + Sodium [extracellular space]
   Genes: WP_090883330.1

45. Raffinose transport in via proton symport
   H+ [extracellular space] + Raffinose [extracellular space] → H+ [cytosol] + Raffinose [cytosol]

46. Sulfate transport in via proton symport
   H+ [extracellular space] + Sulfate [extracellular space] → H+ [cytosol] + Sulfate [cytosol]
   Genes: WP_090881648.1

47. Spermidine transport via ABC system, EC 3.6.3.31
   ATP [cytosol] + H2O [cytosol] + Spermidine [extracellular space] → ADP [cytosol] + H+ [cytosol] + Phosphate [cytosol] + Spermidine [cytosol]

48. Sulfur diffusion
   Sulfur [extracellular space] ⇌ Sulfur [cytosol]
   Genes: none (spontaneous)

49. Thymidine transport in via proton symport
   H+ [extracellular space] + Thymidine [extracellular space] → H+ [cytosol] + Thymidine [cytosol]
   Genes: WP_090885388.1

50. Trehalose transport via PEP:Pyr PTS, EC 2.7.1.69
   Phosphoenolpyruvate [cytosol] + Trehalose [extracellular space] → Pyruvate [cytosol] + Alpha,alpha'-Trehalose 6-phosphate [cytosol]

51. Xylotriose ABC transport
   ATP [cytosol] + H2O [cytosol] + Xylotriose [extracellular space] → ADP [cytosol] + H+ [cytosol] + Phosphate [cytosol] + Xylotriose [cytosol]

52. Oligo-xylan ABC transport
   ATP [cytosol] + H2O [cytosol] + Xylan (4 backbone units, 1 glcur side chain) [extracellular space] → ADP [cytosol] + H+ [cytosol] + Phosphate [cytosol] + Xylan (4 backbone units, 1 glcur side chain) [cytosol]

53. Xylobiose ABC transport
   ATP [cytosol] + H2O [cytosol] + Xylobiose [extracellular space] → ADP [cytosol] + H+ [cytosol] + Phosphate [cytosol] + Xylobiose [cytosol]

Genes: WP_090885388.1, WP_090883847.1, WP_090883336.1, WP_090881214.1, WP_090885394.1, WP_090879854.1, WP_090881963.1, WP_090883565.1, WP_090887953.1, WP_090883647.1, WP_090885206.1, WP_090886203.1, WP_090881537.1, WP_090880341.1, WP_090882463.1, WP_090882283.1, WP_090886157.1, WP_090883584.1, WP_090883586.1, WP_090883590.1, WP_090885648.1, WP_090880717.1, WP_090885214.1, WP_090883789.1, WP_090889558.1, WP_090883330.1, WP_090881648.1

Subsystem: Transport